Protein glycosylation in Edaphochlamys debaryana

Class: Protein modification. Proteins placed by automatic annotation (unreviewed entries).

Member: UDP-N-acetylglucosamine--dolichyl-phosphate N-acetylglucosaminephosphotransferase (EC 2.7.8.15). Genes: HYH03_015601 (A0A835XJ72)
  a di-trans,poly-cis-dolichyl phosphate + UDP-N-acetyl-alpha-D-glucosamine = an N-acetyl-alpha-D-glucosaminyl-diphospho-di-trans,poly-cis-dolichol + UMP [RHEA:13289]
Member: dolichyl-phosphate beta-D-mannosyltransferase (EC 2.4.1.83). Genes: HYH03_010203 (A0A835XX36)
  a di-trans,poly-cis-dolichyl phosphate + GDP-alpha-D-mannose = a di-trans,poly-cis-dolichyl beta-D-mannosyl phosphate + GDP [RHEA:21184]
Member: dolichyl-diphosphooligosaccharide--protein glycotransferase (EC 2.4.99.18). Genes: HYH03_016370 (A0A835XK23), HYH03_005171 (A0A835Y851)
  a di-trans,poly-cis-dolichyl diphosphooligosaccharide + L-asparaginyl-[protein] = N(4)-(oligosaccharide-(1->4)-N-acetyl-beta-D-glucosaminyl-(1->4)-N-acetyl-beta-D-glucosaminyl)-L-asparaginyl-[protein] + a di-trans,poly-cis-dolichyl diphosphate + H(+) [RHEA:22980]
Member: GDP-Man:Man1GlcNAc2-PP-dolichol alpha-1,3-mannosyltransferase (EC 2.4.1.132); GDP-Man:Man2GlcNAc2-PP-dolichol alpha-1,6-mannosyltransferase (EC 2.4.1.257). Genes: HYH03_017907 (A0A835XGZ8)
  a beta-D-Man-(1->4)-beta-D-GlcNAc-(1->4)-alpha-D-GlcNAc-diphospho-di-trans,poly-cis-dolichol + GDP-alpha-D-mannose = an alpha-D-Man-(1->3)-beta-D-Man-(1->4)-beta-D-GlcNAc-(1->4)-alpha-D-GlcNAc-diphospho-di-trans,poly-cis-dolichol + GDP + H(+) [RHEA:29515]
  an alpha-D-Man-(1->3)-beta-D-Man-(1->4)-beta-D-GlcNAc-(1->4)-alpha-D-GlcNAc-diphospho-di-trans,poly-cis-dolichol + GDP-alpha-D-mannose = an alpha-D-Man-(1->3)-[alpha-D-Man-(1->6)]-beta-D-Man-(1->4)-beta-D-GlcNAc-(1->4)-alpha-D-GlcNAc-diphospho-di-trans,poly-cis-dolichol + GDP + H(+) [RHEA:29519]
Member: GDP-Man:Man3GlcNAc2-PP-dolichol alpha-1,2-mannosyltransferase (EC 2.4.1.131). Genes: HYH03_012800 (A0A835XQY9)
  an alpha-D-Man-(1->3)-[alpha-D-Man-(1->6)]-beta-D-Man-(1->4)-beta-D-GlcNAc-(1->4)-alpha-D-GlcNAc-diphospho-di-trans,poly-cis-dolichol + 2 GDP-alpha-D-mannose = an alpha-D-Man-(1->2)-alpha-D-Man-(1->2)-alpha-D-Man-(1->3)-[alpha-D-Man-(1->6)]-beta-D-Man-(1->4)-beta-D-GlcNAc-(1->4)-alpha-D-GlcNAc-diphospho-di-trans,poly-cis-dolichol + 2 GDP + 2 H(+) [RHEA:29523]
Other members. Genes: HYH03_018979 (A0A835XEV9), HYH03_015082 (A0A835XLI2), HYH03_016012 (A0A835XN35), HYH03_011760 (A0A835XTG7), HYH03_010565 (A0A835XZ66), HYH03_008258 (A0A835Y0F6), HYH03_008179 (A0A835Y0S4), HYH03_008373 (A0A835Y1H5), HYH03_004766 (A0A835Y6E1), HYH03_004765 (A0A835Y6Y2), HYH03_004502 (A0A835Y785), HYH03_003150 (A0A835YAC9), HYH03_001509 (A0A835YD88), HYH03_000324 (A0A835YFE7), HYH03_001440 (A0A835YN00), HYH03_018911 (A0A836BMN4), HYH03_013916 (A0A836BSV5), HYH03_006303 (A0A836C1J9), HYH03_005634 (A0A836C283), HYH03_001505 (A0A836C510)
